Lysine metabolism in Bacteroides thetaiotaomicron ERR1022413
Subsystem of AGORA2 Bacteroides thetaiotaomicron ERR1022413, a genome-scale metabolic model of Bacteroides thetaiotaomicron ERR1022413, version 2.01. It holds 7 reactions and 4 genes.

1. L,L-diaminopimelate aminotransferase, EC 2.6.1.83
   LL-2,6-Diaminoheptanedioate + 2-Oxoglutarate <-> L-glutamate + H2O + H+ + 2,3,4,5-Tetrahydrodipicolinate  (cytosol)
   Genes: ERR1022413.contigs.RAST.CDS.4255
   MetaNetX MNXR33992

2. Dihydrodipicolinate reductase (NADPH), reversible, EC 1.3.1.26
   2,3-Dihydrodipicolinate + H+ + NADPH <-> NADP+ + 2,3,4,5-Tetrahydrodipicolinate  (cytosol)

3. diaminopimelate epimerase, EC 5.1.1.7
   LL-2,6-Diaminoheptanedioate <-> meso-2,6-Diaminoheptanedioate  (cytosol)
   Genes: ERR1022413.contigs.RAST.CDS.4256
   MetaNetX MNXR1432

4. diaminopimelate decarboxylase, EC 4.1.1.20
   meso-2,6-Diaminoheptanedioate + H+ -> CO2 + L-lysine  (cytosol)
   Genes: ERR1022413.contigs.RAST.CDS.2966
   MetaNetX MNXR1430

5. Lysine 2,3-aminomutase (EC 5.4.3.2)
   L-lysine <-> (3S)-3,6-Diaminohexanoate  (cytosol)
   Genes: ERR1022413.contigs.RAST.CDS.1922
   MetaNetX MNXR3345

6. dihydrodipicolinate synthase, EC 4.3.3.7
   L-Aspartate 4-semialdehyde + Pyruvate -> 2,3-Dihydrodipicolinate + 2 H2O + H+  (cytosol)
   MetaNetX MNXR1557

7. L-2-Amino-6-oxopimelate conversion to 2,3,4,5-Tetrahydrodipicolinate (spontaneous)
   L-2-Amino-6-oxopimelate -> H2O + H+ + 2,3,4,5-Tetrahydrodipicolinate  (cytosol)
   MetaNetX MNXR15641

Genes: ERR1022413.contigs.RAST.CDS.4255, ERR1022413.contigs.RAST.CDS.2966, ERR1022413.contigs.RAST.CDS.4256, ERR1022413.contigs.RAST.CDS.1922